Pathway: Lysine biosynthesis - Staphylococcus lugdunensis HKU09-01
KEGG pathway slg00300
Organism: Staphylococcus lugdunensis HKU09-01 (Prokaryotes > Bacteria > Bacilli > Staphylococcus)
The steps and any description are KEGG's general ones. This genome's genes are matched to them by orthology.
Class: Metabolism > Amino acid metabolism

## Lysine biosynthesis, acetyl-DAP pathway, aspartate => lysine (module M00525, partly present)
1. L-Aspartate => 4-Phospho-L-aspartate. ATP + L-Aspartate <=> ADP + 4-Phospho-L-aspartate (R00480, EC 2.7.2.4). Catalysed by aspartate kinase: SLGD_01486, SLGD_01571.
2. 4-Phospho-L-aspartate => L-Aspartate 4-semialdehyde. L-Aspartate 4-semialdehyde + Orthophosphate + NADP+ <=> 4-Phospho-L-aspartate + NADPH + H+ (R02291, EC 1.2.1.11). Catalysed by aspartate-semialdehyde dehydrogenase: SLGD_01487.
3. L-Aspartate 4-semialdehyde => (2S,4S)-4-Hydroxy-2,3,4,5-tetrahydrodipicolinate. L-Aspartate 4-semialdehyde + Pyruvate <=> (2S,4S)-4-Hydroxy-2,3,4,5-tetrahydrodipicolinate + H2O (R10147, EC 4.3.3.7). Catalysed by 4-hydroxy-tetrahydrodipicolinate synthase: SLGD_01488.
4. (2S,4S)-4-Hydroxy-2,3,4,5-tetrahydrodipicolinate => 2,3,4,5-Tetrahydrodipicolinate. 2,3,4,5-Tetrahydrodipicolinate + NAD+ + H2O <=> (2S,4S)-4-Hydroxy-2,3,4,5-tetrahydrodipicolinate + NADH + H+ (R04198, EC 1.17.1.8). Catalysed by 4-hydroxy-tetrahydrodipicolinate reductase: SLGD_01489. Alternatively: 2,3,4,5-Tetrahydrodipicolinate + NADP+ + H2O <=> (2S,4S)-4-Hydroxy-2,3,4,5-tetrahydrodipicolinate + NADPH + H+ (R04199, EC 1.17.1.8). Catalysed by 4-hydroxy-tetrahydrodipicolinate reductase: SLGD_01489.
5. 2,3,4,5-Tetrahydrodipicolinate => N-Acetyl-L-2-amino-6-oxopimelate. 2,3,4,5-Tetrahydrodipicolinate + Acetyl-CoA + H2O <=> N-Acetyl-L-2-amino-6-oxopimelate + CoA (R04364, EC 2.3.1.89). Catalysed by tetrahydrodipicolinate N-acetyltransferase: SLGD_01490.
6. N-Acetyl-L-2-amino-6-oxopimelate => N6-Acetyl-LL-2,6-diaminoheptanedioate. N6-Acetyl-LL-2,6-diaminoheptanedioate + 2-Oxoglutarate <=> N-Acetyl-L-2-amino-6-oxopimelate + L-Glutamate (R04467, EC 2.6.1.-). Catalysed by aminotransferase: SLGD_01826.
7. N6-Acetyl-LL-2,6-diaminoheptanedioate <=> LL-2,6-Diaminoheptanedioate. Reaction R02733. No gene is listed for this step.
8. LL-2,6-Diaminoheptanedioate <=> meso-2,6-Diaminoheptanedioate. Reaction R02735. No gene is listed for this step.
9. meso-2,6-Diaminoheptanedioate => L-Lysine. meso-2,6-Diaminoheptanedioate <=> L-Lysine + CO2 (R00451, EC 4.1.1.20). Catalysed by diaminopimelate decarboxylase: SLGD_01493.

## Further reactions
  N-Succinyl-LL-2,6-diaminoheptanedioate => LL-2,6-Diaminoheptanedioate. N-Succinyl-LL-2,6-diaminoheptanedioate + H2O <=> Succinate + LL-2,6-Diaminoheptanedioate (R02734, EC 3.5.1.18). Catalysed by succinyl-diaminopimelate desuccinylase: SLGD_00363, SLGD_01179.
  UDP-N-acetylmuramoyl-L-alanyl-gamma-D-glutamyl-meso-2,6-diaminopimelate => UDP-N-acetylmuramoyl-L-alanyl-D-glutamyl-6-carboxy-L-lysyl-D-alanyl-D-alanine. ATP + UDP-N-acetylmuramoyl-L-alanyl-gamma-D-glutamyl-meso-2,6-diaminopimelate + D-Alanyl-D-alanine <=> ADP + Orthophosphate + UDP-N-acetylmuramoyl-L-alanyl-D-glutamyl-6-carboxy-L-lysyl-D-alanyl-D-alanine (R04617, EC 6.3.2.10). Catalysed by UDP-N-acetylmuramoyl-tripeptide--D-alanyl-D-alanine ligase: SLGD_00940.
  L-Homoserine <=> L-Aspartate 4-semialdehyde. L-Homoserine + NAD+ <=> L-Aspartate 4-semialdehyde + NADH + H+ (R01773, EC 1.1.1.3). Catalysed by homoserine dehydrogenase: SLGD_01570.
  L-Homoserine <=> L-Aspartate 4-semialdehyde. L-Homoserine + NADP+ <=> L-Aspartate 4-semialdehyde + NADPH + H+ (R01775, EC 1.1.1.3). Catalysed by homoserine dehydrogenase: SLGD_01570.
